MapMan bin: Protein modification > phosphorylation > atypical protein kinase (RIO)
Species: Malus domestica
Database: MapMan bin assignment (PLAZA 5.0)
Identifier: 18.4.21
Parent bin: Protein modification > phosphorylation

Genes assigned to this bin (3):
- MD14G1157300
- MD15G1320300
- MD01G1035500
